# Klebsiella pneumoniae D16KP0008

Carbohydrate-active enzymes of this genome, by CAZy family (locus or protein name [GenBank protein]).
Taxonomy ID: 573
Lineage: cellular organisms; Bacteria; Pseudomonadati; Pseudomonadota; Gammaproteobacteria; Enterobacterales; Enterobacteriaceae; Klebsiella; complex; Klebsiella pneumoniae
Glycoside Hydrolases (GH) in 63 proteins; GlycosylTransferases (GT) in 46 proteins; Polysaccharide Lyases (PL) in 1 proteins; Carbohydrate Esterases (CE) in 5 proteins; Carbohydrate-Binding Modules (CBM) in 13 proteins

GH1 (8): HJX18_16785 [QJL08241.1]; HJX18_15470 (AscB) [QJL07999.1]; HJX18_12120 [QJL07404.1]; HJX18_18215 [QJL08502.1]; HJX18_18130 [QJL08485.1]; HJX18_06515 [QJL06364.1]; HJX18_19715 [QJL08774.1]; HJX18_19080 [QJL08667.1]
GH2 (2): HJX18_10185 [QJL07046.1]; HJX18_20585 (EbgA) [QJL08933.1]
GH3 (2): HJX18_07825 (NagZ) [QJL06603.1]; HJX18_15430 (BglX) [QJL07992.1]
GH4 (7): HJX18_26435 [QJL10003.1]; HJX18_25695 [QJL09869.1]; HJX18_23195 [QJL09424.1]; HJX18_08930 [QJL06811.1]; HJX18_23570 [QJL09488.1]; HJX18_08565 [QJL06743.1]; HJX18_10640 [QJL07129.1]
GH5+CBM35 (1): HJX18_18220 [QJL08503.1]
GH8 (2): HJX18_22470 (BcsZ) [QJL09288.1]; HJX18_22510 [QJL09295.1]
GH13 (4): HJX18_22775 [QJL09346.1]; HJX18_26445 (TreC) [QJL10005.1]; HJX18_11490 [QJL07284.1]; HJX18_14555 (AmyA) [QJL07837.1]
GH18 (1): HJX18_08395 [QJL06709.1]
GH23 (5): HJX18_01860 (SltY) [QJL05514.1]; HJX18_20005 (MltC) [QJL08829.1]; HJX18_13935 (EmtA) [QJL07726.1]; HJX18_17075 (MltF) [QJL08299.1]; HJX18_25385 [QJL09810.1]
GH23+CBM50+CBM50 (1): HJX18_03060 (MltD) [QJL05730.1]
GH24 (1): HJX18_17515 [QJL08374.1]
GH31 (2): HJX18_23205 (YicI) [QJL09426.1]; HJX18_06540 [QJL06369.1]
GH32 (2): HJX18_04705 [QJL06041.1]; HJX18_19140 [QJL10227.1]
GH33 (1): HJX18_10310 [QJL07068.1]
GH36 (1): HJX18_24150 [QJL09594.1]
GH37 (2): HJX18_13925 [QJL07724.1]; HJX18_22405 (TreF) [QJL09277.1]
GH42 (2): HJX18_26240 [QJL09966.1]; HJX18_04165 [QJL05939.1]
GH43 (1): HJX18_02470 [QJL05631.1]
GH43+CBM91 (1): HJX18_01190 [QJL05396.1]
GH53 (1): HJX18_04160 [QJL05938.1]
GH63 (1): HJX18_20610 (YgjK) [QJL08938.1]
GH77 (1): HJX18_21990 (MalQ) [QJL09197.1]
GH102 (1): HJX18_18720 (MltA) [QJL08598.1]
GH103 (1): HJX18_18040 (MltB) [QJL08467.1]
GH105 (1): HJX18_14390 [QJL07810.1]
GH186 (2): HJX18_07610 (MdoG) [QJL06566.1]; HJX18_12030 [QJL07386.1]
GHnc (4): HJX18_27000 [QJL10376.1]; HJX18_22770 [QJL09345.1]; HJX18_08875 [QJL06800.1]; HJX18_07780 (YceG) [QJL06595.1]
GT1 (1): HJX18_00745 (IroB) [QJL05332.1]
GT2 (12): HJX18_07615 (MdoH) [QJL06567.1]; HJX18_22965 [QJL09381.1]; HJX18_22530 (BcsA) [QJL09299.1]; HJX18_15030 [QJL07915.1]; HJX18_25755 (PgaC) [QJL09881.1]; HJX18_15020 [QJL07913.1]; HJX18_22480 (BcsA) [QJL10267.1]; HJX18_22285 (ArnC) [QJL09253.1]; HJX18_22975 [QJL09383.1]; HJX18_22940 [QJL09376.1]; HJX18_15010 [QJL07911.1]; HJX18_22900 [QJL09368.1]
GT4 (6): HJX18_22930 [QJL09374.1]; HJX18_15125 [QJL07934.1]; HJX18_15120 [QJL07933.1]; HJX18_22960 [QJL09380.1]; HJX18_15025 [QJL07914.1]; HJX18_22955 [QJL09379.1]
GT4+GT2 (1): HJX18_01115 [QJL05382.1]
GT5 (1): HJX18_22030 (GlgA) [QJL09205.1]
GT9 (4): HJX18_22950 (RfaQ) [QJL09378.1]; HJX18_22920 (RfaF) [QJL09372.1]; HJX18_08285 [QJL10118.1]; HJX18_22925 (RfaC) [QJL09373.1]
GT19 (1): HJX18_02905 (LpxB) [QJL05707.1]
GT20 (1): HJX18_14405 (OtsA) [QJL07813.1]
GT26 (1): HJX18_24615 (RffM) [QJL09678.1]
GT28 (1): HJX18_02370 (MurG) [QJL05611.1]
GT30 (1): HJX18_22970 (WaaA) [QJL09382.1]
GT35 (2): HJX18_22025 (GlgP) [QJL09204.1]; HJX18_21995 (MalP) [QJL09198.1]
GT51 (4): HJX18_02750 (MrcB) [QJL05678.1]; HJX18_21155 (MtgA) [QJL09037.1]; HJX18_16910 (PbpC) [QJL08266.1]; HJX18_21895 (MrcA) [QJL09178.1]
GT56 (1): HJX18_24605 [QJL09676.1]
GT83 (1): HJX18_22270 (ArnT) [QJL09250.1]
GT111+GT8 (1): HJX18_15040 [QJL07917.1]
GT119 (2): HJX18_02365 (FtsW) [QJL05610.1]; HJX18_05565 (MrdB) [QJL06204.1]
GT120 (1): HJX18_24610 (WzyE) [QJL09677.1]
GT121 (1): HJX18_22935 [QJL09375.1]
GTnc (1): HJX18_15115 [QJL07932.1]
PL22 (1): HJX18_19175 [QJL08684.1]
CE4 (1): HJX18_11230 (PuuE) [QJL07237.1]
CE4+GH153 (1): HJX18_25760 (PgaB) [QJL09882.1]
CE8 (1): HJX18_06205 [QJL06303.1]
CE9 (1): HJX18_05725 (NagA) [QJL06226.1]
CE11 (1): HJX18_02400 (LpxC) [QJL05617.1]
CBM34+GH13 (1): HJX18_03710 (MalZ) [QJL05850.1]
CBM41+CBM48+GH13 (1): HJX18_02730 (PulA) [QJL05675.1]
CBM48+GH13 (2): HJX18_22040 (GlgX) [QJL09207.1]; HJX18_22045 (GlgB) [QJL09208.1]
CBM50 (5): HJX18_13730 [QJL07688.1]; HJX18_14300 (MepM) [QJL07792.1]; HJX18_10875 (LysM) [QJL07174.1]; HJX18_19640 [QJL08761.1]; HJX18_18395 (NlpD) [QJL08538.1]